One subsystem of Path2Models BMID000000142685, a genome-scale metabolic model of Exiguobacterium antarcticum (strain B7): 2 reactions and 2 genes.
The model assigns no subsystems; reactions are grouped by the KEGG pathway of their KEGG reaction, so a group may be only a fragment of its pathway. Arrows are two-way because the pipeline did not curate directions.

- H(+) + NADH(2-) + acetyl-CoA(4-) <-> CoA + acetaldehyde + NAD(+) in the intracellular. acetaldehyde:NAD+ oxidoreductase (CoA-acetylating) (EC 1.2.1.10), encoded by Eab7_1181.
- 2-Hydroxy-5-methyl-cis,cis-muconate <-> 5-methyl-2-oxo-3-hexene-1,6-dioate in the intracellular. 2-Hydroxy-5-methyl-cis,cis-muconate 2-Oxo-5-methyl-cis-muconate isomerase (EC 5.3.2.-), encoded by Eab7_0229.

Genes: Eab7_1181, Eab7_0229

Subsystem: Xylene degradation